A KEGG organism pathway
Organism: Caulifigura coniformis (Prokaryotes > Bacteria > Planctomycetota > Caulifigura)
Derived from the reference map by orthology, which does not show that the pathway is active here.
Only part of this genome's gene assignments is listed here.

[Reaction sequence 1 (genes listed for only part of it)]
Step 1: Sulfur-carrier protein => Adenylyl-[sulfur-carrier protein]. Sulfur-carrier protein + ATP <=> Adenylyl-[sulfur-carrier protein] + Diphosphate (R07459, EC 2.7.7.73). Catalysed by sulfur carrier protein ThiS adenylyltransferase: moeB_1 (Pan44_22540).
Step 2: Adenylyl-[sulfur-carrier protein] => Thiocarboxy-[sulfur-carrier protein]. Reaction R07461.
Step 3: New starting compound: Glycine => Iminoglycine. Glycine + Oxygen <=> Iminoglycine + Hydrogen peroxide (R07463, EC 1.4.3.19). Catalysed by glycine oxidase: hcnC (Pan44_33240).
Step 4: 1-Deoxy-D-xylulose 5-phosphate + Iminoglycine + Thiocarboxy-[sulfur-carrier protein] => 2-[(2R,5Z)-2-Carboxy-4-methylthiazol-5(2H)-ylidene]ethyl phosphate. 1-Deoxy-D-xylulose 5-phosphate + Iminoglycine + Thiocarboxy-[sulfur-carrier protein] <=> 2-[(2R,5Z)-2-Carboxy-4-methylthiazol-5(2H)-ylidene]ethyl phosphate + Sulfur-carrier protein + 2 H2O (R10247, EC 2.8.1.10). Catalysed by thiazole synthase: thiG (Pan44_27880).
Step 5: 2-[(2R,5Z)-2-Carboxy-4-methylthiazol-5(2H)-ylidene]ethyl phosphate => 2-(2-Carboxy-4-methylthiazol-5-yl)ethyl phosphate. Reaction R09977.
Step 6: New starting compound: Aminoimidazole ribotide => 4-Amino-2-methyl-5-(phosphooxymethyl)pyrimidine. Aminoimidazole ribotide + S-Adenosyl-L-methionine <=> 4-Amino-2-methyl-5-(phosphooxymethyl)pyrimidine + 5'-Deoxyadenosine + L-Methionine + Formate + CO (R03472, EC 4.1.99.17). Catalysed by phosphomethylpyrimidine synthase: thiC (Pan44_20170).
Step 7: 4-Amino-2-methyl-5-(phosphooxymethyl)pyrimidine => 4-Amino-5-hydroxymethyl-2-methylpyrimidine diphosphate. Reaction R04509.
Step 8: 4-Amino-5-hydroxymethyl-2-methylpyrimidine diphosphate + 2-(2-Carboxy-4-methylthiazol-5-yl)ethyl phosphate => Thiamin monophosphate. 4-Amino-5-hydroxymethyl-2-methylpyrimidine diphosphate + 2-(2-Carboxy-4-methylthiazol-5-yl)ethyl phosphate <=> Thiamin monophosphate + Diphosphate + CO2 (R10712, EC 2.5.1.3). Catalysed by thiamine-phosphate pyrophosphorylase: thiE (Pan44_55020).
Step 9: Thiamin monophosphate => Thiamin diphosphate. ATP + Thiamin monophosphate <=> ADP + Thiamin diphosphate (R00617, EC 2.7.4.16). Catalysed by thiamine-monophosphate kinase: thiL (Pan44_48180).

[Further reactions]
- Thiamin monophosphate => Thiamine. Thiamin monophosphate + H2O <=> Thiamine + Orthophosphate (R02135, EC 3.1.3.100). Catalysed by ribosome biogenesis GTPase / thiamine phosphate phosphatase: rsgA (Pan44_05130).
- 4-Amino-5-hydroxymethyl-2-methylpyrimidine diphosphate + 4-Methyl-5-(2-phosphooxyethyl)thiazole => Thiamin monophosphate. 4-Amino-5-hydroxymethyl-2-methylpyrimidine diphosphate + 4-Methyl-5-(2-phosphooxyethyl)thiazole <=> Diphosphate + Thiamin monophosphate (R03223, EC 2.5.1.3). Catalysed by thiamine-phosphate pyrophosphorylase: thiE.
- Thiamin diphosphate => Thiamin monophosphate. Thiamin diphosphate + H2O <=> Thiamin monophosphate + Orthophosphate (R00615, EC 3.6.1.-). Catalysed by ribosome biogenesis GTPase / thiamine phosphate phosphatase: rsgA.
- Thiamin diphosphate => Thiamin triphosphate. Thiamin diphosphate + ADP <=> Thiamin triphosphate + AMP (R11319, EC 2.7.4.3). Catalysed by adenylate kinase: adk (Pan44_45720).
- D-Glyceraldehyde 3-phosphate + Pyruvate => 1-Deoxy-D-xylulose 5-phosphate. Pyruvate + D-Glyceraldehyde 3-phosphate <=> 1-Deoxy-D-xylulose 5-phosphate + CO2 (R05636, EC 2.2.1.7). Catalysed by 1-deoxy-D-xylulose-5-phosphate synthase: dxs_1 (Pan44_14390).
- [Enzyme]-cysteine + L-Cysteine => [Enzyme]-S-sulfanylcysteine. [Enzyme]-cysteine + L-Cysteine <=> [Enzyme]-S-sulfanylcysteine + L-Alanine (R07460, EC 2.8.1.7). Catalysed by cysteine desulfurase: nifS (Pan44_21330).

This pathway is Thiamine metabolism - Caulifigura coniformis.
KEGG pathway ccos00730
Class: Metabolism > Metabolism of cofactors and vitamins
